Glyoxylate and dicarboxylate metabolism - Adhaeretor mobilis
KEGG pathway amob00630
Organism: Adhaeretor mobilis (Prokaryotes > Bacteria > Planctomycetota > Adhaeretor)
The steps and any description are KEGG's general ones. This genome's genes are matched to them by orthology.
Class: Metabolism > Carbohydrate metabolism

Glyoxylate cycle (module M00012, partly present)
Step 1: Acetyl-CoA + Oxaloacetate <=> Citrate. Citrate + CoA <=> Acetyl-CoA + H2O + Oxaloacetate (R00351, EC 2.3.3.1, 2.3.3.5). Catalysed by citrate synthase: gltA_1 (HG15A2_05040), gltA2 (HG15A2_07610).
Step 2: Citrate <=> cis-Aconitate. Citrate <=> cis-Aconitate + H2O (R01325, EC 4.2.1.3). Catalysed by aconitate hydratase: acn (HG15A2_36210).
Step 3: cis-Aconitate <=> Isocitrate. Isocitrate <=> cis-Aconitate + H2O (R01900, EC 4.2.1.3). Catalysed by aconitate hydratase: acn.
Step 4: Isocitrate => Glyoxylate. Reaction R00479. No gene is listed for this step.
Step 5: Acetyl-CoA + Glyoxylate => (S)-Malate. Reaction R00472 or R00473 then R10612. No gene is listed for this step.
Step 6: (S)-Malate <=> Oxaloacetate. (S)-Malate + NAD+ <=> Oxaloacetate + NADH + H+ (R00342, EC 1.1.1.37). Catalysed by malate dehydrogenase: mdh (HG15A2_33980).

Further reactions
* Glycolate + Oxygen <=> Glyoxylate + Hydrogen peroxide (R00475, EC 1.1.3.15). Catalysed by glycolate dehydrogenase FAD-linked subunit: HG15A2_28870; glycolate dehydrogenase FAD-binding subunit: HG15A2_28860; glycolate dehydrogenase iron-sulfur subunit: lutA (HG15A2_28850).
* Hydrogen peroxide => Oxygen. 2 Hydrogen peroxide <=> Oxygen + 2 H2O (R00009, EC 1.11.1.6). Catalysed by catalase: katA (HG15A2_05710).
* Glyoxylate + L-Glutamate => 2-Oxoglutarate + Glycine. Glycine + 2-Oxoglutarate <=> Glyoxylate + L-Glutamate (R00372, EC 2.6.1.44). Catalysed by alanine-glyoxylate transaminase / (R)-3-amino-2-methylpropionate-pyruvate transaminase: dgdA (HG15A2_42190).
* Glyoxylate => Glycine. L-Alanine + Glyoxylate <=> Pyruvate + Glycine (R00369, EC 2.6.1.44). Catalysed by alanine-glyoxylate transaminase / (R)-3-amino-2-methylpropionate-pyruvate transaminase: dgdA.
* Glycine => L-Serine. 5,10-Methylenetetrahydrofolate + Glycine + H2O <=> Tetrahydrofolate + L-Serine (R00945, EC 2.1.2.1). Catalysed by glycine hydroxymethyltransferase: glyA (HG15A2_43690).
* Hydroxypyruvate => D-Glycerate. D-Glycerate + NAD+ <=> Hydroxypyruvate + NADH + H+ (R01388, EC 1.1.1.29). Catalysed by glycerate dehydrogenase: hprA_2 (HG15A2_21160).
* Glycine => Ammonia. Glycine + Tetrahydrofolate + NAD+ <=> 5,10-Methylenetetrahydrofolate + Ammonia + CO2 + NADH + H+ (R01221, EC 1.4.1.27). Catalysed by glycine cleavage system P protein (glycine dehydrogenase) subunit 1: gcvPA_1 (HG15A2_45530), gcvPA_2 (HG15A2_45550); glycine cleavage system P protein (glycine dehydrogenase) subunit 2: gcvPB (HG15A2_45580); dihydrolipoyl dehydrogenase: lpdA (HG15A2_47320); glycine cleavage system T protein (aminomethyltransferase): gcvT_2 (HG15A2_45510); glycine cleavage system H protein: gcvH_1 (HG15A2_38150), gcvH_2 (HG15A2_45520).
* Glycolate => Glyoxylate. Glycolate + Acceptor <=> Glyoxylate + Reduced acceptor (R00476, EC 1.1.99.14). Catalysed by glycolate dehydrogenase FAD-linked subunit: HG15A2_28870; glycolate dehydrogenase FAD-binding subunit: HG15A2_28860; glycolate dehydrogenase iron-sulfur subunit: lutA.
* Glycolate <=> Glyoxylate. Glycolate + NAD+ <=> Glyoxylate + NADH + H+ (R00717, EC 1.1.1.29). Catalysed by glycerate dehydrogenase: hprA_2.
* L-Glutamate => L-Glutamine. ATP + L-Glutamate + Ammonia <=> ADP + Orthophosphate + L-Glutamine (R00253, EC 6.3.1.2). Catalysed by glutamine synthetase: glnII (HG15A2_07340), glnA_1 (HG15A2_07350), glnA_2 (HG15A2_47420).
* Hydroxypyruvate <=> 2-Hydroxy-3-oxopropanoate (R01394, EC 5.3.1.22). Catalysed by hydroxypyruvate isomerase: hyi_1 (HG15A2_09150).
* D-Glycerate => 2-Phospho-D-glycerate. D-Glycerate + ATP <=> 2-Phospho-D-glycerate + ADP (R08572, EC 2.7.1.165). Catalysed by glycerate 2-kinase: ttuD (HG15A2_12700).
* Acetate => Acetyl-CoA. ATP + Acetate + CoA <=> AMP + Diphosphate + Acetyl-CoA (R00235, EC 6.2.1.1). Catalysed by acetyl-CoA synthetase: acsA (HG15A2_11930).
* 4-Hydroxy-2-oxoglutarate <=> Pyruvate + Glyoxylate (R00470, EC 4.1.3.42). Catalysed by 2-dehydro-3-deoxyphosphogluconate aldolase / (4S)-4-hydroxy-2-oxoglutarate aldolase: eda_1 (HG15A2_17780), HG15A2_24140, eda_2 (HG15A2_36320).
* N-Formylderivatives => Formate. 10-Formyltetrahydrofolate + H2O <=> Formate + Tetrahydrofolate (R00944, EC 3.5.1.10). Catalysed by formyltetrahydrofolate deformylase: purU (HG15A2_18470).

Compounds on the reference map, across all species
Oxygen; CO2; Ammonia; Pyruvate; Acetyl-CoA; L-Glutamate; 2-Oxoglutarate; Hydrogen peroxide; Acetate; Oxaloacetate; Glycine; Succinate; Glyoxylate; L-Aspartate; Formate; L-Glutamine; L-Serine; Succinyl-CoA; Propanoyl-CoA; Glycerone phosphate; Butanoyl-CoA; (S)-Malate; Citrate; Glycolate; Hydroxypyruvate; 3-Phospho-D-glycerate; Oxalate; D-Glycerate; Glycolaldehyde; Isocitrate; Oxalyl-CoA; Acetoacetyl-CoA; cis-Aconitate; meso-Tartaric acid; 2-Phospho-D-glycerate; (S)-Methylmalonyl-CoA; Formyl-CoA; Crotonoyl-CoA; Pentanoyl-CoA; (R,R)-Tartaric acid; Dihydroxyfumarate; 2-Phosphoglycolate; 4-Hydroxy-2-oxoglutarate; 2-Hydroxy-3-oxopropanoate; D-Ribulose 1,5-bisphosphate; (R)-Methylmalonyl-CoA; Ethylene glycol; Mesaconate; 3-Ethylmalate; 3-Oxalomalate; 3-Propylmalate; Formyl phosphate; 2-Hydroxy-3-oxoadipate; 2-Hydroxy-3-oxosuccinate; trans-2,3-Epoxysuccinate; (R)-3-Hydroxybutanoyl-CoA; L-threo-3-Methylaspartate; L-Malyl-CoA; Iminoaspartate; L-erythro-3-Methylmalyl-CoA; 2-Methylfumaryl-CoA; N-Formylderivatives; (2S)-Ethylmalonyl-CoA; (2S)-Methylsuccinyl-CoA; D-erythro-3-Hydroxyaspartate; (2R)-Ethylmalonyl-CoA; D-Ribulose 1-phosphate

Modules complete in this genome
* Glycine cleavage system (M00621)

Related pathways
* Glycolysis / Gluconeogenesis; Citrate cycle (TCA cycle); Pentose phosphate pathway; Ascorbate and aldarate metabolism; Fatty acid degradation; Purine metabolism; Alanine, aspartate and glutamate metabolism; Glycine, serine and threonine metabolism; Cysteine and methionine metabolism; Pyruvate metabolism; Carbon fixation by Calvin cycle; Vitamin B6 metabolism; Nitrogen metabolism
